Organism: Ibidorhyncha struthersii. Proteins placed by automatic annotation (unreviewed entries).

Sub-pathway: UDP-alpha-D-xylose from UDP-alpha-D-glucuronate
Step 1 of 1: UDP-glucuronate decarboxylase (EC 4.1.1.35). Genes: Uxs1 (IBISTR_R10136, A0A7K7TZ58)
  UDP-alpha-D-glucuronate + H(+) = UDP-alpha-D-xylose + CO2 [RHEA:23916]

Pathway: UDP-alpha-D-xylose biosynthesis (nucleotide-sugar biosynthesis) in Ibidorhyncha struthersii.
